Hormone signaling - Trichoplusia ni (cabbage looper)
KEGG pathway tnl04081
Organism: Trichoplusia ni (cabbage looper) (Eukaryotes > Animals > Insects > Lepidoptera)
Projected from a reference pathway through KEGG orthologs, so not all of it need apply to this organism.
Class: Environmental Information Processing > Signaling molecules and interaction

## Interactions and regulation (reference wiring, genes placed by orthology)
Key: -> activation, -| inhibition, => induced expression, =| repressed expression, --- binding, -+- dissociation, ..> indirect effect, -/- lost interaction, ... state change.
Galphaq group (Galphaq, Gbeta13F, Gbeta5, Ggamma1, Ggamma30A) -> Plc21C/norpA
Urodilatin -> Gcy/113505438 [NPR1]
Gcy/113505438 [NPR1] -> 3',5'-Cyclic GMP
3',5'-Cyclic GMP -> for/113504464 [PRKG1]
113493791 [GNRHR] -> Galphaq group; Gbeta13F group (Gbeta13F, Gbeta5, Ggamma1, Ggamma30A, 113494278 [GNAS])
Gbeta13F group -> Ac3 group (Ac3, Ac13E, 113501500 [ADCY1], 113497935 [ADCY2], 113492944 [ADCY8], 113492945 [ADCY8])
Ac3 group -> 3',5'-Cyclic AMP
3',5'-Cyclic AMP -> Pka-C1 group (Pka-C1, 113501435 [PKA], 113506804 [PKA], 113506877 [PKA], 113508440 [PKA])
Dh44-R2 -> Galphaq group; Galphao group (Galphao, Gbeta13F, Gbeta5, Ggamma1, Ggamma30A); Gbeta13F group
Galphao group -| Ac3 group
NGR-A5/NGR-A16 -> Galphaq group; Gbeta13F group
Dopamine -> Dopr1; 113503772 [DRD2]/113506611 [DRD2]; the complex of Dopr1 + 113503772 [DRD2]/113506611 [DRD2]
113503772 [DRD2]/113506611 [DRD2] -> Galphao group
Dopr1 -> Gbeta13F group
Dopr1 -> Galphaq group
Dopr1 --- 113503772 [DRD2]/113506611 [DRD2]
Galphao group -> 113504450 [NOS1]/113504511 [NOS1]/113504548 [NOS1]
113497883 [IGF1] -> 113496051 [IGF1R]
113496051 [IGF1R] -> chico
chico -> Pi3K92E/Pi3K21B
Ilp3 group (Ilp3, 113497725 [INS], 113500591 [INS], 113506709 [INS]) -> InR
InR -> chico
Lgr1 -> Gbeta13F group; Galphaq group
hop -> Stat92E
NGR-A9 -> Galphaq group; cta group (cta, Gbeta13F, Gbeta5, Ggamma1, Ggamma30A)
cta group -> Rho1
Mad -> Med
Src64B -> Pi3K92E/Pi3K21B

## Genes
Galphaq (113500847): guanine nucleotide-binding protein G(q) subunit alpha isoform X1 [K04634]
Gbeta13F (113496053): guanine nucleotide-binding protein G(I)/G(S)/G(T) subunit beta-1 [K04536]
Gbeta5 (113507402): guanine nucleotide-binding protein subunit beta-5 [K04539]
Ggamma1 (113497981): guanine nucleotide-binding protein subunit gamma-1 [K04543]
Ggamma30A (113492212): guanine nucleotide-binding protein subunit gamma-e [K04547]
Plc21C (113497125): 1-phosphatidylinositol 4,5-bisphosphate phosphodiesterase classes I and II [K05858; EC 3.1.4.11]
norpA (113503987): 1-phosphatidylinositol 4,5-bisphosphate phosphodiesterase isoform X1 [K05858; EC 3.1.4.11]
113494278: guanine nucleotide-binding protein G(s) subunit alpha [K04632]
113501500: Ca(2+)/calmodulin-responsive adenylate cyclase-like [K08041; EC 4.6.1.1]
113497935: adenylate cyclase type 2-like isoform X1 [K08042; EC 4.6.1.1]
Ac3 (113501246): adenylate cyclase type 3 [K08043; EC 4.6.1.1]
113492944: adenylate cyclase type 8-like isoform X1 [K08048; EC 4.6.1.1]
113492945: adenylate cyclase type 7-like [K08048; EC 4.6.1.1]
Ac13E (113507970): adenylate cyclase type 9 [K08049; EC 4.6.1.1]
113501435: cAMP-dependent protein kinase catalytic subunit alpha-like [K04345; EC 2.7.11.11]
Pka-C1 (113505229): cAMP-dependent protein kinase catalytic subunit [K04345; EC 2.7.11.11]
113506804: cAMP-dependent protein kinase catalytic subunit [K04345; EC 2.7.11.11]
113506877: cAMP-dependent protein kinase catalytic subunit alpha-like [K04345; EC 2.7.11.11]
113508440: cAMP-dependent protein kinase catalytic subunit-like [K04345; EC 2.7.11.11]
Galphao (113494761): guanine nucleotide-binding protein G(o) subunit alpha isoform X1 [K04534]
113493791: gonadotropin-releasing hormone II receptor-like [K04280]
Dh44-R2 (113504695): diuretic hormone receptor [K04578]
NGR-A16 (113494073): orexin receptor type 1-like [K04239]
NGR-A5 (113494084): orexin receptor type 1-like [K04239]
Lgr1 (113491988): lutropin-choriogonadotropic hormone receptor-like [K04249]
hop (113495033): tyrosine-protein kinase hopscotch [K04447; EC 2.7.10.2]
Stat92E (113509063): signal transducer and activator of transcription 5B isoform X1 [K11224]
kar (113497895): monocarboxylate transporter 10-like [K08187]
113497896: monocarboxylate transporter 10-like [K08187]
Src64B (113497265): tyrosine-protein kinase Src64B isoform X1 [K05704; EC 2.7.10.2]
Gcy (113499262): atrial natriuretic peptide receptor 1-like isoform X1 [K12323; EC 4.6.1.2]
113505438: atrial natriuretic peptide receptor 1 [K12323; EC 4.6.1.2]
for (113492093): cGMP-dependent protein kinase, isozyme 2 forms cD5/T2-like isoform X1 [K07376; EC 2.7.11.12]
113504464: cGMP-dependent protein kinase, isozyme 1-like [K07376; EC 2.7.11.12]
Dopr1 (113495012): dopamine receptor 1-like [K04144]
113503772: dopamine D2-like receptor [K04145]
113506611: dopamine D2-like receptor [K04145]
113504450: LOW QUALITY PROTEIN: nitric oxide synthase-like protein [K13240; EC 1.14.13.39]
113504511: nitric oxide synthase-like [K13240; EC 1.14.13.39]
113504548: LOW QUALITY PROTEIN: nitric oxide synthase-like protein [K13240; EC 1.14.13.39]
113497883: insulin-related peptide 2-like [K05459]
113496051: insulin-like growth factor 1 receptor isoform X1 [K05087; EC 2.7.10.1]
chico (113497656): insulin receptor substrate 2-B isoform X1 [K16172]
Pi3K92E (113504471): phosphatidylinositol 4,5-bisphosphate 3-kinase catalytic subunit delta isoform [K00922; EC 2.7.1.153]
Pi3K21B (113497575): phosphatidylinositol 3-kinase regulatory subunit gamma [K02649]
Ilp3 (113495219): insulin-related peptide 4 [K04526]
113497725: insulin-related peptide 2-like [K04526]
113500591: bombyxin B-2-like [K04526]
113506709: bombyxin A-1 homolog isoform X1 [K04526]
InR (113501838): insulin-like receptor isoform X1 [K04527; EC 2.7.10.1]
cta (113491781): guanine nucleotide-binding protein subunit alpha homolog [K04346]
Rho1 (113503427): ras-like GTP-binding protein Rho1 isoform X1 [K04513]
NGR-A9 (113506960): cholecystokinin receptor type A-like [K04194]
sax (113494449): activin receptor type-1 isoform X1 [K04675; EC 2.7.11.30]
tkv (113503669): bone morphogenetic protein receptor type-1B isoform X1 [K13578; EC 2.7.11.30]
Mad (113497312): protein mothers against dpp [K04676]
Med (113499255): mothers against decapentaplegic homolog 4 isoform X1 [K04501]
AdipoR (113499889): adiponectin receptor protein [K07297]
Lkb1 (113502394): serine/threonine-protein kinase STK11 isoform X1 [K07298; EC 2.7.11.1]
AkhR (113503101): gonadotropin-releasing hormone II receptor-like isoform X1 [K28251]
NGR-A21 (113503462): gonadotropin-releasing hormone receptor [K28250]
